Organism: Nocardia flavorosea. Proteins placed by automatic annotation (unreviewed entries).

Sub-pathway: alpha-ribazole from 5,6-dimethylbenzimidazole
Step 1 of 2: nicotinate-nucleotide--dimethylbenzimidazole phosphoribosyltransferase (EC 2.4.2.21). Genes: cobT (HGA15_22090, A0A846YPB6)
  5,6-dimethylbenzimidazole + nicotinate beta-D-ribonucleotide = alpha-ribazole 5'-phosphate + nicotinate + H(+) [RHEA:11196]

Pathway: alpha-ribazole biosynthesis (nucleoside biosynthesis) in Nocardia flavorosea.
